Ethanolamine degradation in Pseudonocardia oroxyli

Class: Amine and polyamine degradation. Proteins placed by automatic annotation (unreviewed entries).

Member: ethanolamine ammonia-lyase (EC 4.3.1.7). Genes: eutC (SAMN05216377_12612, A0A1G8DDT1), eutB (SAMN05216377_12614, A0A1G8DDZ8)
  ethanolamine = acetaldehyde + NH4(+) [RHEA:15313]
